Regulon: maker-scaffold04558-snap-gene-0.13 targets (part 3 of 16)
Species: Castanea mollissima
Database: PlantRegMap

Genes with the motif in their promoter, continued:
augustus_masked-scaffold05189-abinit-gene-0.1, augustus_masked-scaffold05191-abinit-gene-0.0, augustus_masked-scaffold05191-abinit-gene-0.2, augustus_masked-scaffold05196-abinit-gene-0.2, augustus_masked-scaffold05200-abinit-gene-0.2, augustus_masked-scaffold05201-abinit-gene-0.1, augustus_masked-scaffold05214-abinit-gene-0.6, augustus_masked-scaffold05222-abinit-gene-0.1, augustus_masked-scaffold05231-abinit-gene-0.0, augustus_masked-scaffold05234-abinit-gene-0.0, augustus_masked-scaffold05241-abinit-gene-0.6, augustus_masked-scaffold05253-abinit-gene-0.0, augustus_masked-scaffold05253-abinit-gene-0.5, augustus_masked-scaffold05263-abinit-gene-0.7, augustus_masked-scaffold05272-abinit-gene-0.1, augustus_masked-scaffold05298-abinit-gene-0.4, augustus_masked-scaffold05304-abinit-gene-0.0, augustus_masked-scaffold05306-abinit-gene-0.0, augustus_masked-scaffold05317-abinit-gene-0.0, augustus_masked-scaffold05323-abinit-gene-0.5, augustus_masked-scaffold05323-abinit-gene-0.6, augustus_masked-scaffold05341-abinit-gene-0.3, augustus_masked-scaffold05343-abinit-gene-0.5, augustus_masked-scaffold05348-abinit-gene-0.0, augustus_masked-scaffold05351-abinit-gene-0.1,
augustus_masked-scaffold05351-abinit-gene-0.4, augustus_masked-scaffold05358-abinit-gene-0.3, augustus_masked-scaffold05368-abinit-gene-0.1, augustus_masked-scaffold05374-abinit-gene-0.0, augustus_masked-scaffold05385-abinit-gene-0.4, augustus_masked-scaffold05393-abinit-gene-0.0, augustus_masked-scaffold05394-abinit-gene-0.0, augustus_masked-scaffold05398-abinit-gene-0.4, augustus_masked-scaffold05404-abinit-gene-0.0, augustus_masked-scaffold05406-abinit-gene-0.10, augustus_masked-scaffold05415-abinit-gene-0.2, augustus_masked-scaffold05415-abinit-gene-0.3, augustus_masked-scaffold05422-abinit-gene-0.1, augustus_masked-scaffold05428-abinit-gene-0.2, augustus_masked-scaffold05449-abinit-gene-0.2, augustus_masked-scaffold05449-abinit-gene-0.4, augustus_masked-scaffold05454-abinit-gene-0.1, augustus_masked-scaffold05470-abinit-gene-0.3, augustus_masked-scaffold05485-abinit-gene-0.0, augustus_masked-scaffold05491-abinit-gene-0.0, augustus_masked-scaffold05497-abinit-gene-0.0, augustus_masked-scaffold05501-abinit-gene-0.4, augustus_masked-scaffold05509-abinit-gene-0.0, augustus_masked-scaffold05509-abinit-gene-0.6, augustus_masked-scaffold05516-abinit-gene-0.1,
augustus_masked-scaffold05529-abinit-gene-0.3, augustus_masked-scaffold05531-abinit-gene-0.1, augustus_masked-scaffold05538-abinit-gene-0.1, augustus_masked-scaffold05557-abinit-gene-0.0, augustus_masked-scaffold05569-abinit-gene-0.0, augustus_masked-scaffold05591-abinit-gene-0.5, augustus_masked-scaffold05605-abinit-gene-0.2, augustus_masked-scaffold05614-abinit-gene-0.4, augustus_masked-scaffold05631-abinit-gene-0.6, augustus_masked-scaffold05635-abinit-gene-0.1, augustus_masked-scaffold05656-abinit-gene-0.6, augustus_masked-scaffold05666-abinit-gene-0.3, augustus_masked-scaffold05668-abinit-gene-0.2, augustus_masked-scaffold05687-abinit-gene-0.0, augustus_masked-scaffold05690-abinit-gene-0.1, augustus_masked-scaffold05697-abinit-gene-0.1, augustus_masked-scaffold05705-abinit-gene-0.3, augustus_masked-scaffold05711-abinit-gene-0.5, augustus_masked-scaffold05722-abinit-gene-0.0, augustus_masked-scaffold05725-abinit-gene-0.0, augustus_masked-scaffold05725-abinit-gene-0.7, augustus_masked-scaffold05729-abinit-gene-0.2, augustus_masked-scaffold05735-abinit-gene-0.1, augustus_masked-scaffold05741-abinit-gene-0.1, augustus_masked-scaffold05750-abinit-gene-0.6,
augustus_masked-scaffold05755-abinit-gene-0.0, augustus_masked-scaffold05755-abinit-gene-0.4, augustus_masked-scaffold05781-abinit-gene-0.0, augustus_masked-scaffold05791-abinit-gene-0.2, augustus_masked-scaffold05795-abinit-gene-0.0, augustus_masked-scaffold05812-abinit-gene-0.0, augustus_masked-scaffold05814-abinit-gene-0.0, augustus_masked-scaffold05822-abinit-gene-0.0, augustus_masked-scaffold05823-abinit-gene-0.0, augustus_masked-scaffold05840-abinit-gene-0.4, augustus_masked-scaffold05846-abinit-gene-0.3, augustus_masked-scaffold05863-abinit-gene-0.0, augustus_masked-scaffold05885-abinit-gene-0.1, augustus_masked-scaffold05894-abinit-gene-0.0, augustus_masked-scaffold05895-abinit-gene-0.0, augustus_masked-scaffold05908-abinit-gene-0.1, augustus_masked-scaffold05912-abinit-gene-0.1, augustus_masked-scaffold05921-abinit-gene-0.3, augustus_masked-scaffold05929-abinit-gene-0.5, augustus_masked-scaffold05933-abinit-gene-0.1, augustus_masked-scaffold05939-abinit-gene-0.1, augustus_masked-scaffold05946-abinit-gene-0.0, augustus_masked-scaffold05949-abinit-gene-0.0, augustus_masked-scaffold05958-abinit-gene-0.2, augustus_masked-scaffold05968-abinit-gene-0.5,
augustus_masked-scaffold05976-abinit-gene-0.6, augustus_masked-scaffold05992-abinit-gene-0.3, augustus_masked-scaffold05992-abinit-gene-0.4, augustus_masked-scaffold05998-abinit-gene-0.3, augustus_masked-scaffold06010-abinit-gene-0.0, augustus_masked-scaffold06016-abinit-gene-0.0, augustus_masked-scaffold06030-abinit-gene-0.0, augustus_masked-scaffold06032-abinit-gene-0.0, augustus_masked-scaffold06033-abinit-gene-0.0, augustus_masked-scaffold06038-abinit-gene-0.0, augustus_masked-scaffold06042-abinit-gene-0.0, augustus_masked-scaffold06058-abinit-gene-0.4, augustus_masked-scaffold06062-abinit-gene-0.1, augustus_masked-scaffold06072-abinit-gene-0.4, augustus_masked-scaffold06085-abinit-gene-0.3, augustus_masked-scaffold06091-abinit-gene-0.1, augustus_masked-scaffold06096-abinit-gene-0.1, augustus_masked-scaffold06109-abinit-gene-0.1, augustus_masked-scaffold06120-abinit-gene-0.4, augustus_masked-scaffold06132-abinit-gene-0.0, augustus_masked-scaffold06148-abinit-gene-0.0, augustus_masked-scaffold06148-abinit-gene-0.2, augustus_masked-scaffold06149-abinit-gene-0.7, augustus_masked-scaffold06152-abinit-gene-0.6, augustus_masked-scaffold06167-abinit-gene-0.0,
augustus_masked-scaffold06178-abinit-gene-0.1, augustus_masked-scaffold06186-abinit-gene-0.0, augustus_masked-scaffold06189-abinit-gene-0.4, augustus_masked-scaffold06194-abinit-gene-0.3, augustus_masked-scaffold06217-abinit-gene-0.0, augustus_masked-scaffold06237-abinit-gene-0.1, augustus_masked-scaffold06247-abinit-gene-0.2, augustus_masked-scaffold06270-abinit-gene-0.3, augustus_masked-scaffold06278-abinit-gene-0.4, augustus_masked-scaffold06278-abinit-gene-0.7, augustus_masked-scaffold06303-abinit-gene-0.1, augustus_masked-scaffold06310-abinit-gene-0.2, augustus_masked-scaffold06317-abinit-gene-0.1, augustus_masked-scaffold06329-abinit-gene-0.1, augustus_masked-scaffold06348-abinit-gene-0.1, augustus_masked-scaffold06364-abinit-gene-0.0, augustus_masked-scaffold06372-abinit-gene-0.2, augustus_masked-scaffold06372-abinit-gene-0.5, augustus_masked-scaffold06373-abinit-gene-0.0, augustus_masked-scaffold06374-abinit-gene-0.4, augustus_masked-scaffold06378-abinit-gene-0.4, augustus_masked-scaffold06382-abinit-gene-0.2, augustus_masked-scaffold06396-abinit-gene-0.2, augustus_masked-scaffold06403-abinit-gene-0.1, augustus_masked-scaffold06405-abinit-gene-0.1,
augustus_masked-scaffold06416-abinit-gene-0.3, augustus_masked-scaffold06424-abinit-gene-0.1, augustus_masked-scaffold06427-abinit-gene-0.5, augustus_masked-scaffold06441-abinit-gene-0.0, augustus_masked-scaffold06462-abinit-gene-0.0, augustus_masked-scaffold06462-abinit-gene-0.3, augustus_masked-scaffold06471-abinit-gene-0.5, augustus_masked-scaffold06487-abinit-gene-0.1, augustus_masked-scaffold06488-abinit-gene-0.3, augustus_masked-scaffold06495-abinit-gene-0.1, augustus_masked-scaffold06496-abinit-gene-0.1, augustus_masked-scaffold06517-abinit-gene-0.0, augustus_masked-scaffold06541-abinit-gene-0.0, augustus_masked-scaffold06542-abinit-gene-0.2, augustus_masked-scaffold06547-abinit-gene-0.6, augustus_masked-scaffold06564-abinit-gene-0.0, augustus_masked-scaffold06579-abinit-gene-0.2, augustus_masked-scaffold06584-abinit-gene-0.2, augustus_masked-scaffold06596-abinit-gene-0.1, augustus_masked-scaffold06628-abinit-gene-0.2, augustus_masked-scaffold06634-abinit-gene-0.2, augustus_masked-scaffold06642-abinit-gene-0.3, augustus_masked-scaffold06648-abinit-gene-0.3, augustus_masked-scaffold06655-abinit-gene-0.0, augustus_masked-scaffold06658-abinit-gene-0.0,
augustus_masked-scaffold06660-abinit-gene-0.0, augustus_masked-scaffold06683-abinit-gene-0.5, augustus_masked-scaffold06685-abinit-gene-0.1, augustus_masked-scaffold06700-abinit-gene-0.2, augustus_masked-scaffold06700-abinit-gene-0.7, augustus_masked-scaffold06711-abinit-gene-0.0, augustus_masked-scaffold06711-abinit-gene-0.2, augustus_masked-scaffold06726-abinit-gene-0.4, augustus_masked-scaffold06726-abinit-gene-0.6, augustus_masked-scaffold06739-abinit-gene-0.3, augustus_masked-scaffold06740-abinit-gene-0.0, augustus_masked-scaffold06745-abinit-gene-0.3, augustus_masked-scaffold06761-abinit-gene-0.2, augustus_masked-scaffold06766-abinit-gene-0.1, augustus_masked-scaffold06767-abinit-gene-0.4, augustus_masked-scaffold06782-abinit-gene-0.0, augustus_masked-scaffold06784-abinit-gene-0.0, augustus_masked-scaffold06796-abinit-gene-0.2, augustus_masked-scaffold06807-abinit-gene-0.0, augustus_masked-scaffold06813-abinit-gene-0.2, augustus_masked-scaffold06846-abinit-gene-0.0, augustus_masked-scaffold06853-abinit-gene-0.2, augustus_masked-scaffold06884-abinit-gene-0.3, augustus_masked-scaffold06888-abinit-gene-0.2, augustus_masked-scaffold06916-abinit-gene-0.0,
augustus_masked-scaffold06917-abinit-gene-0.2, augustus_masked-scaffold06919-abinit-gene-0.1, augustus_masked-scaffold06925-abinit-gene-0.2, augustus_masked-scaffold06929-abinit-gene-0.1, augustus_masked-scaffold06932-abinit-gene-0.1, augustus_masked-scaffold06933-abinit-gene-0.1, augustus_masked-scaffold06962-abinit-gene-0.2, augustus_masked-scaffold06963-abinit-gene-0.1, augustus_masked-scaffold06968-abinit-gene-0.5, augustus_masked-scaffold06982-abinit-gene-0.3, augustus_masked-scaffold06999-abinit-gene-0.0, augustus_masked-scaffold07020-abinit-gene-0.1, augustus_masked-scaffold07020-abinit-gene-0.2, augustus_masked-scaffold07045-abinit-gene-0.0, augustus_masked-scaffold07060-abinit-gene-0.5, augustus_masked-scaffold07068-abinit-gene-0.1, augustus_masked-scaffold07069-abinit-gene-0.1, augustus_masked-scaffold07069-abinit-gene-0.2, augustus_masked-scaffold07128-abinit-gene-0.2, augustus_masked-scaffold07136-abinit-gene-0.2, augustus_masked-scaffold07151-abinit-gene-0.2, augustus_masked-scaffold07152-abinit-gene-0.3, augustus_masked-scaffold07171-abinit-gene-0.0, augustus_masked-scaffold07185-abinit-gene-0.2, augustus_masked-scaffold07197-abinit-gene-0.1,
augustus_masked-scaffold07198-abinit-gene-0.4, augustus_masked-scaffold07205-abinit-gene-0.0, augustus_masked-scaffold07285-abinit-gene-0.0, augustus_masked-scaffold07303-abinit-gene-0.3, augustus_masked-scaffold07309-abinit-gene-0.0, augustus_masked-scaffold07314-abinit-gene-0.3, augustus_masked-scaffold07347-abinit-gene-0.2, augustus_masked-scaffold07367-abinit-gene-0.0, augustus_masked-scaffold07373-abinit-gene-0.3, augustus_masked-scaffold07382-abinit-gene-0.2, augustus_masked-scaffold07385-abinit-gene-0.0, augustus_masked-scaffold07396-abinit-gene-0.0, augustus_masked-scaffold07436-abinit-gene-0.1, augustus_masked-scaffold07441-abinit-gene-0.2, augustus_masked-scaffold07455-abinit-gene-0.3, augustus_masked-scaffold07488-abinit-gene-0.0, augustus_masked-scaffold07503-abinit-gene-0.1, augustus_masked-scaffold07503-abinit-gene-0.3, augustus_masked-scaffold07512-abinit-gene-0.0, augustus_masked-scaffold07529-abinit-gene-0.0, augustus_masked-scaffold07539-abinit-gene-0.1, augustus_masked-scaffold07552-abinit-gene-0.0, augustus_masked-scaffold07564-abinit-gene-0.0, augustus_masked-scaffold07580-abinit-gene-0.2, augustus_masked-scaffold07585-abinit-gene-0.0,
augustus_masked-scaffold07631-abinit-gene-0.1, augustus_masked-scaffold07642-abinit-gene-0.1, augustus_masked-scaffold07645-abinit-gene-0.4, augustus_masked-scaffold07647-abinit-gene-0.1, augustus_masked-scaffold07650-abinit-gene-0.1, augustus_masked-scaffold07673-abinit-gene-0.2, augustus_masked-scaffold07710-abinit-gene-0.3, augustus_masked-scaffold07719-abinit-gene-0.1, augustus_masked-scaffold07720-abinit-gene-0.0, augustus_masked-scaffold07728-abinit-gene-0.0, augustus_masked-scaffold07730-abinit-gene-0.1, augustus_masked-scaffold07749-abinit-gene-0.2, augustus_masked-scaffold07770-abinit-gene-0.4, augustus_masked-scaffold07786-abinit-gene-0.3, augustus_masked-scaffold07801-abinit-gene-0.2, augustus_masked-scaffold07810-abinit-gene-0.0, augustus_masked-scaffold07837-abinit-gene-0.5, augustus_masked-scaffold07842-abinit-gene-0.0, augustus_masked-scaffold07856-abinit-gene-0.2, augustus_masked-scaffold07862-abinit-gene-0.1, augustus_masked-scaffold07864-abinit-gene-0.5, augustus_masked-scaffold07867-abinit-gene-0.4, augustus_masked-scaffold07875-abinit-gene-0.1, augustus_masked-scaffold07895-abinit-gene-0.0, augustus_masked-scaffold07902-abinit-gene-0.0,
augustus_masked-scaffold07907-abinit-gene-0.2, augustus_masked-scaffold07922-abinit-gene-0.3, augustus_masked-scaffold07927-abinit-gene-0.0, augustus_masked-scaffold07930-abinit-gene-0.0, augustus_masked-scaffold07947-abinit-gene-0.4, augustus_masked-scaffold07954-abinit-gene-0.5, augustus_masked-scaffold07955-abinit-gene-0.1, augustus_masked-scaffold07974-abinit-gene-0.0, augustus_masked-scaffold07976-abinit-gene-0.0, augustus_masked-scaffold07987-abinit-gene-0.1, augustus_masked-scaffold07992-abinit-gene-0.6, augustus_masked-scaffold07993-abinit-gene-0.1, augustus_masked-scaffold07999-abinit-gene-0.0, augustus_masked-scaffold08056-abinit-gene-0.1, augustus_masked-scaffold08056-abinit-gene-0.4, augustus_masked-scaffold08097-abinit-gene-0.0, augustus_masked-scaffold08100-abinit-gene-0.0, augustus_masked-scaffold08111-abinit-gene-0.3, augustus_masked-scaffold08156-abinit-gene-0.4, augustus_masked-scaffold08178-abinit-gene-0.4, augustus_masked-scaffold08180-abinit-gene-0.2, augustus_masked-scaffold08192-abinit-gene-0.2, augustus_masked-scaffold08196-abinit-gene-0.2, augustus_masked-scaffold08202-abinit-gene-0.3, augustus_masked-scaffold08224-abinit-gene-0.2,
augustus_masked-scaffold08235-abinit-gene-0.0, augustus_masked-scaffold08243-abinit-gene-0.1, augustus_masked-scaffold08250-abinit-gene-0.2, augustus_masked-scaffold08263-abinit-gene-0.1, augustus_masked-scaffold08269-abinit-gene-0.4, augustus_masked-scaffold08286-abinit-gene-0.1, augustus_masked-scaffold08290-abinit-gene-0.3, augustus_masked-scaffold08295-abinit-gene-0.0, augustus_masked-scaffold08328-abinit-gene-0.0, augustus_masked-scaffold08359-abinit-gene-0.1, augustus_masked-scaffold08377-abinit-gene-0.2, augustus_masked-scaffold08380-abinit-gene-0.1, augustus_masked-scaffold08435-abinit-gene-0.4, augustus_masked-scaffold08461-abinit-gene-0.2, augustus_masked-scaffold08461-abinit-gene-0.7, augustus_masked-scaffold08473-abinit-gene-0.2, augustus_masked-scaffold08494-abinit-gene-0.1, augustus_masked-scaffold08495-abinit-gene-0.0, augustus_masked-scaffold08504-abinit-gene-0.3, augustus_masked-scaffold08524-abinit-gene-0.0, augustus_masked-scaffold08533-abinit-gene-0.1, augustus_masked-scaffold08556-abinit-gene-0.1, augustus_masked-scaffold08558-abinit-gene-0.0, augustus_masked-scaffold08589-abinit-gene-0.1, augustus_masked-scaffold08595-abinit-gene-0.3,
augustus_masked-scaffold08599-abinit-gene-0.3, augustus_masked-scaffold08603-abinit-gene-0.1, augustus_masked-scaffold08630-abinit-gene-0.2, augustus_masked-scaffold08639-abinit-gene-0.3, augustus_masked-scaffold08682-abinit-gene-0.1, augustus_masked-scaffold08689-abinit-gene-0.0, augustus_masked-scaffold08694-abinit-gene-0.2, augustus_masked-scaffold08721-abinit-gene-0.0, augustus_masked-scaffold08730-abinit-gene-0.0, augustus_masked-scaffold08735-abinit-gene-0.0, augustus_masked-scaffold08753-abinit-gene-0.1, augustus_masked-scaffold08766-abinit-gene-0.1, augustus_masked-scaffold08772-abinit-gene-0.1, augustus_masked-scaffold08816-abinit-gene-0.3, augustus_masked-scaffold08836-abinit-gene-0.4, augustus_masked-scaffold08850-abinit-gene-0.0, augustus_masked-scaffold08861-abinit-gene-0.0, augustus_masked-scaffold08885-abinit-gene-0.8, augustus_masked-scaffold08887-abinit-gene-0.5, augustus_masked-scaffold08907-abinit-gene-0.1, augustus_masked-scaffold08917-abinit-gene-0.2, augustus_masked-scaffold08943-abinit-gene-0.4, augustus_masked-scaffold08956-abinit-gene-0.1, augustus_masked-scaffold08962-abinit-gene-0.1, augustus_masked-scaffold08970-abinit-gene-0.0,
augustus_masked-scaffold08980-abinit-gene-0.0, augustus_masked-scaffold08980-abinit-gene-0.3, augustus_masked-scaffold08990-abinit-gene-0.0, augustus_masked-scaffold08998-abinit-gene-0.0, augustus_masked-scaffold09008-abinit-gene-0.2, augustus_masked-scaffold09040-abinit-gene-0.2, augustus_masked-scaffold09048-abinit-gene-0.0, augustus_masked-scaffold09052-abinit-gene-0.1, augustus_masked-scaffold09093-abinit-gene-0.0, augustus_masked-scaffold09103-abinit-gene-0.0, augustus_masked-scaffold09111-abinit-gene-0.1, augustus_masked-scaffold09145-abinit-gene-0.1, augustus_masked-scaffold09151-abinit-gene-0.0, augustus_masked-scaffold09174-abinit-gene-0.0, augustus_masked-scaffold09181-abinit-gene-0.1, augustus_masked-scaffold09184-abinit-gene-0.3, augustus_masked-scaffold09203-abinit-gene-0.2, augustus_masked-scaffold09204-abinit-gene-0.2, augustus_masked-scaffold09209-abinit-gene-0.7, augustus_masked-scaffold09223-abinit-gene-0.2, augustus_masked-scaffold09224-abinit-gene-0.0, augustus_masked-scaffold09257-abinit-gene-0.1, augustus_masked-scaffold09298-abinit-gene-0.3, augustus_masked-scaffold09306-abinit-gene-0.1, augustus_masked-scaffold09310-abinit-gene-0.0,
augustus_masked-scaffold09315-abinit-gene-0.0, augustus_masked-scaffold09315-abinit-gene-0.1, augustus_masked-scaffold09324-abinit-gene-0.0, augustus_masked-scaffold09341-abinit-gene-0.2, augustus_masked-scaffold09379-abinit-gene-0.3, augustus_masked-scaffold09416-abinit-gene-0.0, augustus_masked-scaffold09417-abinit-gene-0.0, augustus_masked-scaffold09469-abinit-gene-0.1, augustus_masked-scaffold09474-abinit-gene-0.0, augustus_masked-scaffold09491-abinit-gene-0.2, augustus_masked-scaffold09498-abinit-gene-0.2, augustus_masked-scaffold09504-abinit-gene-0.0, augustus_masked-scaffold09508-abinit-gene-0.0, augustus_masked-scaffold09570-abinit-gene-0.2, augustus_masked-scaffold09572-abinit-gene-0.0, augustus_masked-scaffold09573-abinit-gene-0.1, augustus_masked-scaffold09579-abinit-gene-0.3, augustus_masked-scaffold09625-abinit-gene-0.1, augustus_masked-scaffold09640-abinit-gene-0.1, augustus_masked-scaffold09652-abinit-gene-0.0, augustus_masked-scaffold09657-abinit-gene-0.2, augustus_masked-scaffold09660-abinit-gene-0.0, augustus_masked-scaffold09723-abinit-gene-0.0, augustus_masked-scaffold09728-abinit-gene-0.0, augustus_masked-scaffold09728-abinit-gene-0.1,
augustus_masked-scaffold09738-abinit-gene-0.0, augustus_masked-scaffold09769-abinit-gene-0.0, augustus_masked-scaffold09785-abinit-gene-0.2, augustus_masked-scaffold09788-abinit-gene-0.3, augustus_masked-scaffold09801-abinit-gene-0.1, augustus_masked-scaffold09807-abinit-gene-0.4, augustus_masked-scaffold09808-abinit-gene-0.1, augustus_masked-scaffold09815-abinit-gene-0.2, augustus_masked-scaffold09815-abinit-gene-0.3, augustus_masked-scaffold09819-abinit-gene-0.4, augustus_masked-scaffold09858-abinit-gene-0.1, augustus_masked-scaffold09862-abinit-gene-0.2, augustus_masked-scaffold09879-abinit-gene-0.0, augustus_masked-scaffold09882-abinit-gene-0.2, augustus_masked-scaffold09883-abinit-gene-0.1, augustus_masked-scaffold09884-abinit-gene-0.0, augustus_masked-scaffold09890-abinit-gene-0.1, augustus_masked-scaffold09941-abinit-gene-0.0, augustus_masked-scaffold09967-abinit-gene-0.1, augustus_masked-scaffold09971-abinit-gene-0.0, augustus_masked-scaffold09978-abinit-gene-0.2, augustus_masked-scaffold09984-abinit-gene-0.1, augustus_masked-scaffold09986-abinit-gene-0.2, augustus_masked-scaffold10011-abinit-gene-0.5, augustus_masked-scaffold10037-abinit-gene-0.0,
augustus_masked-scaffold10047-abinit-gene-0.0, augustus_masked-scaffold10063-abinit-gene-0.3, augustus_masked-scaffold10127-abinit-gene-0.0, augustus_masked-scaffold10132-abinit-gene-0.0, augustus_masked-scaffold10134-abinit-gene-0.0, augustus_masked-scaffold10145-abinit-gene-0.1, augustus_masked-scaffold10153-abinit-gene-0.0, augustus_masked-scaffold10156-abinit-gene-0.1, augustus_masked-scaffold10247-abinit-gene-0.1, augustus_masked-scaffold10263-abinit-gene-0.1, augustus_masked-scaffold10282-abinit-gene-0.0, augustus_masked-scaffold10349-abinit-gene-0.2, augustus_masked-scaffold10371-abinit-gene-0.1, augustus_masked-scaffold10383-abinit-gene-0.2, augustus_masked-scaffold10386-abinit-gene-0.0, augustus_masked-scaffold10422-abinit-gene-0.0, augustus_masked-scaffold10431-abinit-gene-0.3, augustus_masked-scaffold10461-abinit-gene-0.0, augustus_masked-scaffold10494-abinit-gene-0.3, augustus_masked-scaffold10498-abinit-gene-0.4, augustus_masked-scaffold10514-abinit-gene-0.0, augustus_masked-scaffold10524-abinit-gene-0.0, augustus_masked-scaffold10548-abinit-gene-0.0, augustus_masked-scaffold10561-abinit-gene-0.3, augustus_masked-scaffold10567-abinit-gene-0.1,
augustus_masked-scaffold10580-abinit-gene-0.3, augustus_masked-scaffold10583-abinit-gene-0.1, augustus_masked-scaffold10595-abinit-gene-0.1, augustus_masked-scaffold10619-abinit-gene-0.1, augustus_masked-scaffold10669-abinit-gene-0.0, augustus_masked-scaffold10690-abinit-gene-0.2, augustus_masked-scaffold10699-abinit-gene-0.1, augustus_masked-scaffold10853-abinit-gene-0.0, augustus_masked-scaffold10862-abinit-gene-0.5, augustus_masked-scaffold10874-abinit-gene-0.0, augustus_masked-scaffold10890-abinit-gene-0.0, augustus_masked-scaffold10917-abinit-gene-0.1, augustus_masked-scaffold10941-abinit-gene-0.0, augustus_masked-scaffold10943-abinit-gene-0.1, augustus_masked-scaffold10950-abinit-gene-0.0, augustus_masked-scaffold10957-abinit-gene-0.0, augustus_masked-scaffold10964-abinit-gene-0.0, augustus_masked-scaffold10967-abinit-gene-0.2, augustus_masked-scaffold10997-abinit-gene-0.0, augustus_masked-scaffold11026-abinit-gene-0.3, augustus_masked-scaffold11055-abinit-gene-0.0, augustus_masked-scaffold11067-abinit-gene-0.0, augustus_masked-scaffold11082-abinit-gene-0.4, augustus_masked-scaffold11124-abinit-gene-0.1, augustus_masked-scaffold11128-abinit-gene-0.1,
augustus_masked-scaffold11131-abinit-gene-0.0, augustus_masked-scaffold11140-abinit-gene-0.0, augustus_masked-scaffold11175-abinit-gene-0.2, augustus_masked-scaffold11178-abinit-gene-0.1, augustus_masked-scaffold11204-abinit-gene-0.0, augustus_masked-scaffold11233-abinit-gene-0.0, augustus_masked-scaffold11234-abinit-gene-0.3, augustus_masked-scaffold11262-abinit-gene-0.3, augustus_masked-scaffold11284-abinit-gene-0.0, augustus_masked-scaffold11287-abinit-gene-0.1, augustus_masked-scaffold11292-abinit-gene-0.1, augustus_masked-scaffold11319-abinit-gene-0.0, augustus_masked-scaffold11336-abinit-gene-0.0, augustus_masked-scaffold11339-abinit-gene-0.2, augustus_masked-scaffold11352-abinit-gene-0.1, augustus_masked-scaffold11397-abinit-gene-0.0, augustus_masked-scaffold11398-abinit-gene-0.0, augustus_masked-scaffold11399-abinit-gene-0.2, augustus_masked-scaffold11436-abinit-gene-0.2, augustus_masked-scaffold11440-abinit-gene-0.0, augustus_masked-scaffold11449-abinit-gene-0.0, augustus_masked-scaffold11466-abinit-gene-0.1, augustus_masked-scaffold11482-abinit-gene-0.2, augustus_masked-scaffold11509-abinit-gene-0.1, augustus_masked-scaffold11542-abinit-gene-0.2,
augustus_masked-scaffold11547-abinit-gene-0.2, augustus_masked-scaffold11560-abinit-gene-0.0, augustus_masked-scaffold11613-abinit-gene-0.2, augustus_masked-scaffold11630-abinit-gene-0.5, augustus_masked-scaffold11642-abinit-gene-0.1, augustus_masked-scaffold11645-abinit-gene-0.1, augustus_masked-scaffold11653-abinit-gene-0.1, augustus_masked-scaffold11661-abinit-gene-0.0, augustus_masked-scaffold11688-abinit-gene-0.0, augustus_masked-scaffold11702-abinit-gene-0.2, augustus_masked-scaffold11743-abinit-gene-0.1, augustus_masked-scaffold11763-abinit-gene-0.3, augustus_masked-scaffold11765-abinit-gene-0.1, augustus_masked-scaffold11772-abinit-gene-0.0, augustus_masked-scaffold11785-abinit-gene-0.2, augustus_masked-scaffold11792-abinit-gene-0.0, augustus_masked-scaffold11793-abinit-gene-0.0, augustus_masked-scaffold11815-abinit-gene-0.0, augustus_masked-scaffold11889-abinit-gene-0.1, augustus_masked-scaffold11924-abinit-gene-0.0, augustus_masked-scaffold11926-abinit-gene-0.0, augustus_masked-scaffold11940-abinit-gene-0.3, augustus_masked-scaffold11946-abinit-gene-0.4, augustus_masked-scaffold11955-abinit-gene-0.3, augustus_masked-scaffold11962-abinit-gene-0.3,
augustus_masked-scaffold11965-abinit-gene-0.0, augustus_masked-scaffold11986-abinit-gene-0.0, augustus_masked-scaffold11995-abinit-gene-0.0, augustus_masked-scaffold11996-abinit-gene-0.1, augustus_masked-scaffold12058-abinit-gene-0.3, augustus_masked-scaffold12080-abinit-gene-0.0, augustus_masked-scaffold12122-abinit-gene-0.0, augustus_masked-scaffold12124-abinit-gene-0.0, augustus_masked-scaffold12132-abinit-gene-0.1, augustus_masked-scaffold12192-abinit-gene-0.1, augustus_masked-scaffold12193-abinit-gene-0.1, augustus_masked-scaffold12217-abinit-gene-0.1, augustus_masked-scaffold12261-abinit-gene-0.0, augustus_masked-scaffold12284-abinit-gene-0.0, augustus_masked-scaffold12304-abinit-gene-0.1, augustus_masked-scaffold12307-abinit-gene-0.1, augustus_masked-scaffold12323-abinit-gene-0.0, augustus_masked-scaffold12325-abinit-gene-0.1, augustus_masked-scaffold12328-abinit-gene-0.0, augustus_masked-scaffold12357-abinit-gene-0.0, augustus_masked-scaffold12391-abinit-gene-0.0, augustus_masked-scaffold12491-abinit-gene-0.1, augustus_masked-scaffold12498-abinit-gene-0.0, augustus_masked-scaffold12514-abinit-gene-0.1, augustus_masked-scaffold12531-abinit-gene-0.0
